Organism: Solanum tuberosum
Source: MapMan bin assignment (Mercator4 v7, UniTato)

Genes assigned to this bin (1):
- Soltu.DM.02G022100

MapMan bin: Coenzyme metabolism > iron-sulfur cluster assembly machinery > plastidial SUF system > assembly phase > glutaredoxin maturation factor *(GRXS14)
Identifier: 7.12.1.1.3
Parent bin: Coenzyme metabolism > iron-sulfur cluster assembly machinery > plastidial SUF system > assembly phase
